Alanine, aspartate and glutamate metabolism - Enterobacter ludwigii EcWSU1
KEGG pathway eec00250
Organism: Enterobacter ludwigii EcWSU1 (Prokaryotes > Bacteria > Enterobacteria > Enterobacter)
Projected from a reference pathway through KEGG orthologs, so not all of it need apply to this organism.
Class: Metabolism > Amino acid metabolism

GABA (gamma-Aminobutyrate) shunt (module M00027, partly present)
Step 1: L-Glutamate => 4-Aminobutanoate. Reaction R00261. No gene is listed for this step.
Step 2: 4-Aminobutanoate <=> Succinate semialdehyde. 4-Aminobutanoate + 2-Oxoglutarate <=> Succinate semialdehyde + L-Glutamate (R01648, EC 2.6.1.19). Catalysed by 4-aminobutyrate aminotransferase: puuE (EcWSU1_04240).
Step 3: Succinate semialdehyde => Succinate. Succinate semialdehyde + NAD+ + H2O <=> Succinate + NADH + H+ (R00713, EC 1.2.1.16, 1.2.1.24). Catalysed by succinate-semialdehyde dehydrogenase / glutarate-semialdehyde dehydrogenase: ssdA (EcWSU1_00536), gabD (EcWSU1_04045); succinate-semialdehyde dehydrogenase: yneI (EcWSU1_02182). Alternatively: Succinate semialdehyde + NADP+ + H2O <=> Succinate + NADPH + H+ (R00714, EC 1.2.1.16, 1.2.1.79). Catalysed by succinate-semialdehyde dehydrogenase / glutarate-semialdehyde dehydrogenase: ssdA, gabD; succinate-semialdehyde dehydrogenase: yneI.

Further reactions
  L-Glutamate <=> Ammonia + 2-Oxoglutarate. L-Glutamate + NADP+ + H2O <=> 2-Oxoglutarate + Ammonia + NADPH + H+ (R00248, EC 1.4.1.13, 1.4.1.4). Catalysed by glutamate dehydrogenase (NADP+): gdhA (EcWSU1_01768); glutamate synthase (NADPH) large chain: gltB (EcWSU1_04026); glutamate synthase (NADPH) small chain: gltD (EcWSU1_04027).
  L-Glutamine + 2-Oxoglutarate => L-Glutamate. 2 L-Glutamate + NADP+ <=> L-Glutamine + 2-Oxoglutarate + NADPH + H+ (R00114, EC 1.4.1.13). Catalysed by glutamate synthase (NADPH) large chain: gltB; glutamate synthase (NADPH) small chain: gltD.
  L-Glutamate => L-Glutamine. ATP + L-Glutamate + Ammonia <=> ADP + Orthophosphate + L-Glutamine (R00253, EC 6.3.1.2). Catalysed by glutamine synthetase: glnA (EcWSU1_04488).
  L-Glutamine => Ammonia + L-Glutamate. L-Glutamine + H2O <=> L-Glutamate + Ammonia (R00256, EC 3.5.1.2, 6.3.5.5). Catalysed by glutaminase: glsA (EcWSU1_02184); carbamoyl-phosphate synthase large subunit: carB (EcWSU1_00658); carbamoyl-phosphate synthase small subunit: carA (EcWSU1_00657).
  L-Glutamine => Carbamoyl phosphate. 2 ATP + L-Glutamine + HCO3- + H2O <=> 2 ADP + Orthophosphate + L-Glutamate + Carbamoyl phosphate (R00575, EC 6.3.5.5). Catalysed by carbamoyl-phosphate synthase large subunit: carB; carbamoyl-phosphate synthase small subunit: carA.
  2-Oxoglutaramate => 2-Oxoglutarate. 2-Oxoglutaramate + H2O <=> 2-Oxoglutarate + Ammonia (R00269, EC 3.5.1.3). Catalysed by omega-amidase: yafV (EcWSU1_00834).
  L-Glutamine => D-Glucosamine 6-phosphate. L-Glutamine + D-Fructose 6-phosphate <=> L-Glutamate + D-Glucosamine 6-phosphate (R00768, EC 2.6.1.16). Catalysed by glutamine---fructose-6-phosphate transaminase (isomerizing): glmS (EcWSU1_04531).
  L-Glutamine => 5-Phosphoribosylamine. 5-Phosphoribosylamine + Diphosphate + L-Glutamate <=> L-Glutamine + 5-Phospho-alpha-D-ribose 1-diphosphate + H2O (R01072, EC 2.4.2.14). Catalysed by amidophosphoribosyltransferase: purF (EcWSU1_03191).
  (S)-1-Pyrroline-5-carboxylate <=> L-Glutamate. (S)-1-Pyrroline-5-carboxylate + NAD+ + 2 H2O <=> L-Glutamate + NADH + H+ (R00707, EC 1.2.1.88). Catalysed by RHH-type transcriptional regulator, proline utilization regulon repressor / proline dehydrogenase / delta 1-pyrroline-5-carboxylate dehydrogenase: putA (EcWSU1_01613).
  (S)-1-Pyrroline-5-carboxylate <=> L-Glutamate. (S)-1-Pyrroline-5-carboxylate + NADP+ + 2 H2O <=> L-Glutamate + NADPH + H+ (R00708, EC 1.2.1.88). Catalysed by RHH-type transcriptional regulator, proline utilization regulon repressor / proline dehydrogenase / delta 1-pyrroline-5-carboxylate dehydrogenase: putA.
  L-Alanine <=> Pyruvate. L-Alanine + 2-Oxoglutarate <=> Pyruvate + L-Glutamate (R00258, EC 2.6.1.2). Catalysed by alanine-synthesizing transaminase: yfbQ (EcWSU1_03163).
  2-Oxosuccinamate => Oxaloacetate. 2-Oxosuccinamate + H2O <=> Oxaloacetate + Ammonia (R00348, EC 3.5.1.3). Catalysed by omega-amidase: yafV.
  L-Aspartate <=> Oxaloacetate. L-Aspartate + 2-Oxoglutarate <=> Oxaloacetate + L-Glutamate (R00355, EC 2.6.1.1). Catalysed by aspartate aminotransferase: aspC (EcWSU1_01514).
  L-Aspartate => Oxaloacetate. L-Aspartate + H2O + Oxygen <=> Oxaloacetate + Ammonia + Hydrogen peroxide (R00357, EC 1.4.3.16). Catalysed by L-aspartate oxidase: nadB (EcWSU1_03388).
  L-Aspartate => L-Asparagine. ATP + L-Aspartate + Ammonia <=> AMP + Diphosphate + L-Asparagine (R00483, EC 6.3.1.1). Catalysed by aspartate--ammonia ligase: asnA (EcWSU1_04515).
  L-Asparagine => L-Aspartate. L-Asparagine + H2O <=> L-Aspartate + Ammonia (R00485, EC 3.5.1.1). Catalysed by L-asparaginase: ansA (EcWSU1_01762); L-asparaginase / beta-aspartyl-peptidase: iaaA (EcWSU1_01386).
  L-Aspartate => Fumarate. L-Aspartate <=> Fumarate + Ammonia (R00490, EC 4.3.1.1). Catalysed by aspartate ammonia-lyase: aspA (EcWSU1_00340).
  L-Aspartate <=> L-Asparagine. ATP + L-Aspartate + L-Glutamine + H2O <=> AMP + Diphosphate + L-Asparagine + L-Glutamate (R00578, EC 6.3.5.4). Catalysed by asparagine synthase (glutamine-hydrolysing): asnB (EcWSU1_01237).
  L-Aspartate => N6-(1,2-Dicarboxyethyl)-AMP. GTP + IMP + L-Aspartate <=> GDP + Orthophosphate + N6-(1,2-Dicarboxyethyl)-AMP (R01135, EC 6.3.4.4). Catalysed by adenylosuccinate synthase: purA (EcWSU1_00377).
  N6-(1,2-Dicarboxyethyl)-AMP => Fumarate. N6-(1,2-Dicarboxyethyl)-AMP <=> Fumarate + AMP (R01083, EC 4.3.2.2). Catalysed by adenylosuccinate lyase: purB (EcWSU1_01725).
  L-Aspartate => N-Carbamoyl-L-aspartate. Carbamoyl phosphate + L-Aspartate <=> Orthophosphate + N-Carbamoyl-L-aspartate (R01397, EC 2.1.3.2). Catalysed by aspartate carbamoyltransferase catalytic subunit: pyrB (EcWSU1_00467); aspartate carbamoyltransferase regulatory subunit: pyrI (EcWSU1_00466).
  L-Aspartate => N-(L-Arginino)succinate. ATP + L-Citrulline + L-Aspartate <=> AMP + Diphosphate + N-(L-Arginino)succinate (R01954, EC 6.3.4.5). Catalysed by argininosuccinate synthase: argG (EcWSU1_03975).
  N-(L-Arginino)succinate => Fumarate. N-(L-Arginino)succinate <=> Fumarate + L-Arginine (R01086, EC 4.3.2.1). Catalysed by argininosuccinate lyase: argH (EcWSU1_04411).

Compounds on the reference map, across all species
Ammonia; Pyruvate; L-Glutamate; 2-Oxoglutarate; Oxaloacetate; L-Alanine; Succinate; L-Aspartate; L-Glutamine; Fumarate; L-Asparagine; Citrate; Carbamoyl phosphate; Succinate semialdehyde; 4-Aminobutanoate; D-Glucosamine 6-phosphate; D-Aspartate; N-Carbamoyl-L-aspartate; 2-Oxoglutaramate; N-Acetyl-L-aspartate; 2-Oxosuccinamate; 5-Phosphoribosylamine; N-(L-Arginino)succinate; N6-(1,2-Dicarboxyethyl)-AMP; (S)-1-Pyrroline-5-carboxylate; N-Acetylaspartylglutamate; beta-Citryl-L-glutamate; N-Acetylaspartylglutamylglutamate

Related pathways
  Glycolysis / Gluconeogenesis; Citrate cycle (TCA cycle); Arginine biosynthesis; Purine metabolism; Pyrimidine metabolism; Glycine, serine and threonine metabolism; Monobactam biosynthesis; Lysine biosynthesis; Arginine and proline metabolism; Histidine metabolism; beta-Alanine metabolism; Cyanoamino acid metabolism; D-Amino acid metabolism; Glutathione metabolism; Amino sugar and nucleotide sugar metabolism; Pyruvate metabolism; Glyoxylate and dicarboxylate metabolism; Butanoate metabolism; C5-Branched dibasic acid metabolism; Nicotinate and nicotinamide metabolism; Pantothenate and CoA biosynthesis; Porphyrin metabolism; Nitrogen metabolism
